Organism: Propionispora vibrioides. Proteins placed by automatic annotation (unreviewed entries).

Sub-pathway: dUMP from dCTP (dUTP route)
Step 2 of 2: dUTP diphosphatase (EC 3.6.1.23). Genes: dut (SAMN04490178_10580, A0A1H8SJF7)
  dUTP + H2O = dUMP + diphosphate + H(+) [RHEA:10248]

Pathway: dUMP biosynthesis (pyrimidine metabolism) in Propionispora vibrioides.
